Organism: Paenibacillus tianmuensis. Proteins placed by automatic annotation (unreviewed entries).

Member: N-acetylglucosaminyldiphosphoundecaprenol N-acetyl-beta-D-mannosaminyltransferase (EC 2.4.1.187). Genes: SAMN04487970_103336 (A0A1G4SRM9)
  UDP-N-acetyl-alpha-D-mannosamine + N-acetyl-alpha-D-glucosaminyl-di-trans,octa-cis-undecaprenyl diphosphate = N-acetyl-beta-D-mannosaminyl-(1->4)-N-acetyl-alpha-D-glucosaminyl di-trans,octa-cis-undecaprenyl diphosphate + UDP + H(+) [RHEA:16053]

Pathway: teichoic acid biosynthesis (cell wall biogenesis) in Paenibacillus tianmuensis.
